# Coenzyme metabolism > prenylquinone biosynthesis > solanesyl diphosphate synthase activities > solanesyl diphosphate synthase (SPS1/2)

Organism: Tripterygium wilfordii
Source: MapMan bin assignment (PLAZA 5.0)

Genes assigned to this bin (1):
- TWI39G0829

Identifier: 7.8.2.1
Parent bin: Coenzyme metabolism > prenylquinone biosynthesis > solanesyl diphosphate synthase activities
